Ribosome - Rickettsia slovaca D-CWPP
KEGG pathway rsw03010
Organism: Rickettsia slovaca D-CWPP (Prokaryotes > Bacteria > Alphaproteobacteria > Rickettsia)
The steps and any description are KEGG's general ones. This genome's genes are matched to them by orthology.
Class: Genetic Information Processing > Translation

[Genes]
- MC3_r07705: 16S ribosomal RNA [K01977]
- MC3_r07707: 23S ribosomal RNA [K01980]
- MC3_r07703: 5S ribosomal RNA [K01985]
- rpsA (MC3_04000): 30S ribosomal protein S1 [K02945]
- rpsB (MC3_00680): 30S ribosomal protein S2 [K02967]
- rpsC (MC3_05575): 30S ribosomal protein S3 [K02982]
- rpsD (MC3_02670): 30S ribosomal protein S4 [K02986]
- rpsE (MC3_05520): 30S ribosomal protein S5 [K02988]
- rpsF (MC3_00385): 30S ribosomal protein S6 [K02990]
- MC3_01005: 30S ribosomal protein S7 [K02992]
- rpsH (MC3_05535): 30S ribosomal protein S8 [K02994]
- rpsI (MC3_01815): 30S ribosomal protein S9 [K02996]
- rpsJ (MC3_05610): 30S ribosomal protein S10 [K02946]
- MC3_05490: 30S ribosomal protein S11 [K02948]
- rpsL (MC3_01000): 30S ribosomal protein S12 [K02950]
- rpsM (MC3_05495): 30S ribosomal protein S13 [K02952]
- rpsN (MC3_05540): 30S ribosomal protein S14 [K02954]
- rpsO (MC3_03735): 30S ribosomal protein S15 [K02956]
- rpsP (MC3_07555): 30S ribosomal protein S16 [K02959]
- rpsQ (MC3_05560): 30S ribosomal protein S17 [K02961]
- rpsR (MC3_00390): 30S ribosomal protein S18 [K02963]
- rpsS (MC3_05585): 30S ribosomal protein S19 [K02965]
- rpsT (MC3_05475): 30S ribosomal protein S20 [K02968]
- rpsU (MC3_05270): 30S ribosomal protein S21 [K02970]
- rplA (MC3_01030): 50S ribosomal protein L1 [K02863]
- rplB (MC3_05590): 50S ribosomal protein L2 [K02886]
- rplC (MC3_05605): 50S ribosomal protein L3 [K02906]
- rplD (MC3_05600): 50S ribosomal protein L4 [K02926]
- rplE (MC3_05545): 50S ribosomal protein L5 [K02931]
- rplF (MC3_05530): 50S ribosomal protein L6 [K02933]
- rplI (MC3_00395): 50S ribosomal protein L9 [K02939]
- rplJ (MC3_01035): 50S ribosomal protein L10 [K02864]
- rplK (MC3_01025): 50S ribosomal protein L11 [K02867]
- rplL (MC3_01040): 50S ribosomal protein L7/L12 [K02935]
- rplM (MC3_01810): 50S ribosomal protein L13 [K02871]
- rplN (MC3_05555): 50S ribosomal protein L14 [K02874]
- rplO (MC3_05510): 50S ribosomal protein L15 [K02876]
- rplP (MC3_05570): 50S ribosomal protein L16 [K02878]
- rplQ (MC3_05480): 50S ribosomal protein L17 [K02879]
- rplR (MC3_05525): 50S ribosomal protein L18 [K02881]
- rplS (MC3_00890): 50S ribosomal protein L19 [K02884]
- rplT (MC3_05200): 50S ribosomal protein L20 [K02887]
- rplU (MC3_06490): 50S ribosomal protein L21 [K02888]
- rplV (MC3_05580): 50S ribosomal protein L22 [K02890]
- rplW (MC3_05595): 50S ribosomal protein L23 [K02892]
- rplX (MC3_05550): 50S ribosomal protein L24 [K02895]
- MC3_05185: 50S ribosomal protein L25/general stress protein Ctc [K02897]
- rpmA (MC3_06495): 50S ribosomal protein L27 [K02899]
- rpmB (MC3_00800): 50S ribosomal protein L28 [K02902]
- MC3_05565: 50S ribosomal protein L29 [K02904]
- rpmD (MC3_05515): 50S ribosomal protein L30 [K02907]
- MC3_00805: 50S ribosomal protein L31 [K02909]
- rpmF (MC3_06670): 50S ribosomal protein L32 [K02911]
- rpmG (MC3_07560): 50S ribosomal protein L33 [K02913]
- rpmH (MC3_05205): 50S ribosomal protein L34 [K02914]
- rpmI (MC3_05195): 50S ribosomal protein L35 [K02916]
- rpmJ (MC3_04355): 50S ribosomal protein L36 [K02919]
